Exchange and demand reactions in Cellulophaga fucicola DSM 24786
Subsystem of EMBL GEMs Cellulophaga fucicola DSM 24786, a genome-scale metabolic model of Cellulophaga fucicola DSM 24786. It holds 144 reactions.

Boundary reactions, extracellular space, both ways: D-Glucose; H2O; H+; 2-Phosphoglycolate; L-Leucine; 3-Oxoadipate; 4-Aminobenzoate; 4-Hydroxybenzaldehyde; L-Alanine; Chloride; 5-Dehydro-D-gluconate; Acetaldehyde; Acetate; Phosphate; Adenosine; Ammonium; L-Malate; L-Asparagine; L-Cysteine; D-Alanine; L-Glutamine; Cys-Gly; Maltose; Amylose (n=300 repeat units, alpha-1,4-glc); D Arabinose; Fe3+; L-Lysine; L-Phenylalanine; Arsenite; Arsenate; Potassium; L-Proline; Methanol; Butanol; Butyrate (n-C4:0); Benzaldehyde; Calcium; Cellulose (n=4 repeating units); Choline sulfate; Citrate; Magnesium; Mn2+; Co2+; Zinc; Formate; Cold adapted KDO(2)-lipid (A); Oxalate; CO2; Cu2+; O2; L-Glutamate; Cytidine; Diacetyl; Deoxyadenosine; Deoxycytidine; Dihydroxyacetone; Dimethyl sulfide; Dimethyl sulfoxide; Deoxyribose; D-Serine; Deoxyuridine; Celluose (n=500 repeating units, beta-1,4 glc); Phosphoethanolamine KDO(2)-lipid (A); D-Galacturonate; Ethanolamine; Ethanol; H2; Fe2+; L-Fucose; Sn-Glycero-3-phosphoethanolamine; D-Glucose 6-phosphate; D-Galactose; L-Galactonate; D-Galactonate; D-Galactarate; Galactitol; Reduced glutathione; D-Gluconate; D-Glucuronate; Beta-1,3/1,4-glucan (Barley, n=1500, Glc beta1->3,4 Glc); Beta-1,3/1,4-glucan (Barley, n=6, Glc beta1->3,4 Glc); Beta-1,3/1,4-glucan (Barley, n=4, Glc beta1->3,4 Glc); Glycine betaine; Glycolate; Glycogen (n=1500 repeat units) (glc alpha 1,4/6 glc); Glycerol; Oxidized glutathione; Hydrogen peroxide; Guanine; Carbonic acid; Hydrogen sulfide; Protoheme; 4-Hydroxyphenylacetate; Hypoxanthine; Taurine; L-Idonate; L-Isoleucine; Myo-Inositol; KDO(2)-lipid IV(A); Lactose; L-alanine-D-glutamate; L-Lactate; Laminaribiose; Laminarin (n=30 repeat units, beta -1,3 glc); Molybdate; Undecaprenyl diphosphate; Nitrous oxide; Nicotinate; NMN; Nitrite; N Ribosylnicotinamide C11H15N2O5; Nitrate; Nitric oxide; Uridine; Phenylacetic acid; Propionate (n-C3:0); 1-Propanol; L-Prolinylglycine; Putrescine; Pyruvate; Sulfate; L-Valine; Urea; D-Ribose; Salmochelin-S4-Fe-III; Salmochelin-S4; D-Sorbitol; Sulfite; Sulfur; Thymidine; Toluene; Trehalose; Thiosulfate; Undecaprenyl phosphate; Xanthosine; Xylan (12 backbone units, 3 glcur side chain); Xylan (4 backbone units, 1 glcur side chain); Xylan (8 backbone units, 2 glcur side chain); D-Xylose.
Boundary reactions, cytosol, leaves the system: P-Cresol; 5'-deoxyribose; Lipoate (protein bound); Molybdate; Siroheme.